Organism: Maritimibacter alkaliphilus HTCC2654. Proteins placed by automatic annotation (unreviewed entries).

Member: 3-deoxy-8-phosphooctulonate synthase (EC 2.5.1.55). Genes: kdsA (RB2654_20243, A3VAK9)
  D-arabinose 5-phosphate + phosphoenolpyruvate + H2O = 3-deoxy-alpha-D-manno-2-octulosonate-8-phosphate + phosphate [RHEA:14053]

Pathway: lipopolysaccharide biosynthesis (bacterial outer membrane biogenesis) in Maritimibacter alkaliphilus HTCC2654.
